AGORA2 Rahnella aquatilis CIP 78 65 ATCC 33071: Pyruvate metabolism
Organism: Rahnella aquatilis CIP 78 65 ATCC 33071
25 reactions and 37 genes.

- Aminoacetaldehyde + H2O + NAD+ <=> Glycine + 2 H+ + NADH in the cytosol. aldehyde dehydrogenase (aminoacetaldehyde, nad[c]) (EC 1.2.1.3), encoded by RAHAQ2_RS13200 or RAHAQ2_RS00265.
- (R)-Acetoin + NAD+ => Diacetyl + H+ + NADH in the cytosol. acetoin dehydrogenase (EC 1.1.1.5), encoded by RAHAQ2_RS23980.
- CO2 + NADH + Succinyl-CoA => 2-Oxoglutarate + CoA + NAD+ in the cytosol. 2-Oxogluterate synthase (EC 1.2.4.2, 1.8.1.4, 2.3.1.61), encoded by RAHAQ2_RS15360 or RAHAQ2_RS15355.
- D-Glyceraldehyde + H+ + NADH <=> Glycerol + NAD+ in the cytosol. alcohol dehydrogenase (glycerol) (EC 1.1.1.1), encoded by RAHAQ2_RS03190 or RAHAQ2_RS13980 or RAHAQ2_RS09820 or RAHAQ2_RS12780 or RAHAQ2_RS10160.
- H2O + (S)-lactaldehyde + NAD+ => 2 H+ + L-lactate + NADH in the cytosol. Lactaldehyde Dehydrogenase (EC 1.2.1.22), encoded by RAHAQ2_RS19005 or RAHAQ2_RS22865.
- 2 Ferricytochrome c + L-lactate => 2 Ferrocytochrome C + 2 H+ + Pyruvate in the cytosol. L-Lactate dehydrogenase, irreversible, encoded by RAHAQ2_RS10980 or RAHAQ2_RS23210.
- D-lactate + NAD+ <=> H+ + NADH + Pyruvate in the cytosol. D-Lactate Dehydrogenase (EC 1.1.1.28), encoded by RAHAQ2_RS10860 or RAHAQ2_RS14960.
- CoA + Pyruvate => Acetyl-CoA + Formate in the cytosol. pyruvate formate lyase (EC 2.3.1.54), encoded by (RAHAQ2_RS16990 or RAHAQ2_RS10065 or RAHAQ2_RS07535 or RAHAQ2_RS20650) or (RAHAQ2_RS10070 or RAHAQ2_RS20655 or RAHAQ2_RS07345).
- Acetaldehyde + CoA + NAD+ <=> Acetyl-CoA + H+ + NADH in the cytosol. acetaldehyde dehydrogenase (acetylating) (EC 1.2.1.10), encoded by RAHAQ2_RS09820.
- Acetyl-CoA + Carboxybiotin-carboxyl-carrier protein => Holocarboxylase (biotin covalent bound to Lys residue of apoC) + Malonyl-CoA in the cytosol. Acetyl-CoA:carbon-dioxide ligase (ADP-forming) (EC 6.4.1.2), encoded by RAHAQ2_RS04520 and RAHAQ2_RS06280.
- Acetyl-CoA + CO2 + Reduced ferredoxin <=> CoA + Oxidized ferredoxin + H+ + Pyruvate in the cytosol. Pyruvate-flavodoxin oxidoreductase (EC 1.2.7.-) (EC 1.2.7.1), encoded by RAHAQ2_RS24480 or RAHAQ2_RS10820.
- H2O + Pyruvate + Ubiquinone-8 => Acetate + CO2 + Ubiquinol-8 in the cytosol. pyruvate oxidase (EC 1.2.2.2), encoded by RAHAQ2_RS07215.
- Acetate + ATP <=> Acetyl phosphate + ADP in the cytosol. acetate kinase (EC 2.7.2.1), encoded by RAHAQ2_RS06390.
- Acetyl phosphate + H2O => Acetate + H+ + phosphate in the cytosol. acylphosphatase (2) (EC 3.6.1.7), encoded by RAHAQ2_RS07830.
- Acetyl-CoA + phosphate <=> Acetyl phosphate + CoA in the cytosol. phosphotransacetylase (EC 2.3.1.8), encoded by RAHAQ2_RS06385.
- H+ + Pyruvate => Acetaldehyde + CO2 in the cytosol. pyruvate decarboxylase (EC 4.1.1.1), encoded by RAHAQ2_RS05780.
- L-lactate + Ubiquinone-8 => Pyruvate + Ubiquinol-8 in the cytosol. L-Lactate dehydrogenase (ubiquinone) (EC 1.1.2.3), encoded by RAHAQ2_RS10980 or RAHAQ2_RS23210.
- L-lactate + Menaquinone 8 => Menaquinol 8 + Pyruvate in the cytosol. L-Lactate dehydrogenase (menaquinone) (EC 1.1.2.3), encoded by RAHAQ2_RS23210 or RAHAQ2_RS10980.
- L-malate + NADP+ => CO2 + NADPH + Pyruvate in the cytosol. Malic Enzyme (NADP) (EC 1.1.1.40), encoded by RAHAQ2_RS05560.
- Dihydroxyacetone phosphate => methylglyoxal + phosphate in the cytosol. Methylglyoxal Synthase (EC 4.2.3.3), encoded by RAHAQ2_RS07805.
- Reduced glutathione + methylglyoxal => (R)-S-lactoylglutathionate(1-) in the cytosol. Lactoylglutathione Lyase (EC 4.4.1.5), encoded by RAHAQ2_RS13575.
- H2O + (R)-S-lactoylglutathionate(1-) => Reduced glutathione + H+ + D-lactate in the cytosol. Hydroxyacylglutathione Hydrolase (EC 3.1.2.6), encoded by RAHAQ2_RS04730.
- 2 Ferricytochrome c + D-lactate => 2 Ferrocytochrome C + 2 H+ + Pyruvate in the cytosol. D-Lactate dehydrogenase irreversible (EC 1.1.2.4, 1.1.2.5), encoded by RAHAQ2_RS14960 or RAHAQ2_RS10860.
- D-lactate + Ubiquinone-8 => Pyruvate + Ubiquinol-8 in the cytosol. D-lactate dehydrogenase (EC 1.1.2.4), encoded by RAHAQ2_RS10860 or RAHAQ2_RS14960.
- H+ + Oxaloacetate + phosphate <=> CO2 + H2O + Phosphoenolpyruvate in the cytosol. phosphoenolpyruvate carboxylase, reversible (EC 4.1.1.31), encoded by RAHAQ2_RS21285.

Genes: RAHAQ2_RS13200, RAHAQ2_RS00265, RAHAQ2_RS09820, RAHAQ2_RS04520, RAHAQ2_RS06280, RAHAQ2_RS06390, RAHAQ2_RS23980, RAHAQ2_RS07830, RAHAQ2_RS15360, RAHAQ2_RS15355, RAHAQ2_RS03190, RAHAQ2_RS13980, RAHAQ2_RS12780, RAHAQ2_RS10160, RAHAQ2_RS14960, RAHAQ2_RS10860, RAHAQ2_RS04730, RAHAQ2_RS19005, RAHAQ2_RS22865, RAHAQ2_RS13575, RAHAQ2_RS10980, RAHAQ2_RS23210, RAHAQ2_RS05560, RAHAQ2_RS07805, RAHAQ2_RS16990, RAHAQ2_RS10065, RAHAQ2_RS07535, RAHAQ2_RS20650, RAHAQ2_RS10070, RAHAQ2_RS20655, RAHAQ2_RS07345, RAHAQ2_RS24480, RAHAQ2_RS10820, RAHAQ2_RS07215, RAHAQ2_RS21285, RAHAQ2_RS06385, RAHAQ2_RS05780